MapMan bin: Protein biosynthesis > ribosome biogenesis > large ribosomal subunit (LSU) > LSU processome > pre-60S ribosomal subunit nuclear assembly > PES-BOP1-WDR12 (PeBoW) complex > component WDR12
Species: Avicennia marina
Database: MapMan bin assignment (PLAZA 5.0)
Identifier: 17.1.2.2.1.10.3
Parent bin: Protein biosynthesis > ribosome biogenesis > large ribosomal subunit (LSU) > LSU processome > pre-60S ribosomal subunit nuclear assembly > PES-BOP1-WDR12 (PeBoW) complex

Genes assigned to this bin (1):
- MSTRG.3354
